Organism: Vulgatibacter incomptus. Proteins placed by automatic annotation (unreviewed entries).

Sub-pathway: FMN from riboflavin (ATP route)
Step 1 of 1: riboflavin kinase (EC 2.7.1.26); FAD synthase (EC 2.7.7.2). Genes: AKJ08_0684 (A0A0K1P9X1)
  riboflavin + ATP = FMN + ADP + H(+) [RHEA:14357]
  FMN + ATP + H(+) = FAD + diphosphate [RHEA:17237]

Pathway: FMN biosynthesis (cofactor biosynthesis) in Vulgatibacter incomptus.
